GDP-L-fucose biosynthesis via de novo pathway in Kosakonia arachidis

Class: Nucleotide-sugar biosynthesis. Proteins placed by automatic annotation (unreviewed entries).

Sub-pathway: GDP-L-fucose from GDP-alpha-D-mannose
Step 2 of 2: GDP-L-fucose synthase (EC 1.1.1.271). Genes: fcl (SAMN05192562_104250, A0A1I7D0F4)
  GDP-beta-L-fucose + NADP(+) = GDP-4-dehydro-alpha-D-rhamnose + NADPH + H(+) [RHEA:18885]
